Vesicle trafficking > multi-pathway trafficking regulation > clathrin coated vesicle (CCV) machinery > TPLATE cargo co-adaptor complex > component TML
Zea mays, MapMan bin assignment (MapMan store resource 537)

Identifier: 22.5.1.7.2
Parent bin: Vesicle trafficking > multi-pathway trafficking regulation > clathrin coated vesicle (CCV) machinery > TPLATE cargo co-adaptor complex

Genes assigned to this bin (1):
- LOC100383614 (uncharacterized LOC100383614)
